Calvin cycle in Caenispirillum salinarum AK4

Class: Carbohydrate biosynthesis. Proteins placed by automatic annotation (unreviewed entries).

Member: fructose-bisphosphate aldolase (EC 4.1.2.13). Genes: C882_1945 (K9HE96), C882_0535 (K9HFM5)
  beta-D-fructose 1,6-bisphosphate = D-glyceraldehyde 3-phosphate + dihydroxyacetone phosphate [RHEA:14729]
